A KEGG organism pathway
Organism: Mycobacterium senriense (Prokaryotes > Bacteria > Actinomycetota > Mycobacterium)
The steps and any description are KEGG's general ones. This genome's genes are matched to them by orthology.
Only part of this genome's gene assignments is listed here.

Reactions
  1,3,4,6-Tetrachloro-1,4-cyclohexadiene => 2,4,5-Trichloro-2,5-cyclohexadiene-1-ol. 1,3,4,6-Tetrachloro-1,4-cyclohexadiene + H2O <=> 2,4,5-Trichloro-2,5-cyclohexadiene-1-ol + Hydrochloric acid (R05369, EC 3.8.1.5). Catalysed by haloalkane dehalogenase: MTY59_21970, dhmA1 (MTY59_37070), dhmA2 (MTY59_43130).
  2,4,5-Trichloro-2,5-cyclohexadiene-1-ol => 2,5-Dichloro-2,5-cyclohexadiene-1,4-diol. 2,4,5-Trichloro-2,5-cyclohexadiene-1-ol + H2O <=> 2,5-Dichloro-2,5-cyclohexadiene-1,4-diol + Hydrochloric acid (R05370, EC 3.8.1.5). Catalysed by haloalkane dehalogenase: MTY59_21970, dhmA1, dhmA2.
  2,5-Dichloro-carboxymethylenebut-2-en-4-olide => 2,5-Dichloro-4-oxohex-2-enedioate. 2,5-Dichloro-carboxymethylenebut-2-en-4-olide + H2O <=> 2,5-Dichloro-4-oxohex-2-enedioate (R06835, EC 3.1.1.45). Catalysed by carboxymethylenebutenolidase: MTY59_30010.
  Chloroacetic acid => Glycolate. Chloroacetic acid + H2O <=> Glycolate + Hydrochloric acid (R05287, EC 3.8.1.2). Catalysed by 2-haloacid dehalogenase: MTY59_20120, dehII (MTY59_25820).
  cis-2-Chloro-4-carboxymethylenebut-2-en-1,4-olide => 2-Chloromaleylacetate. cis-2-Chloro-4-carboxymethylenebut-2-en-1,4-olide + H2O <=> 2-Chloromaleylacetate (R05511, EC 3.1.1.45). Catalysed by carboxymethylenebutenolidase: MTY59_30010.
  trans-4-Carboxymethylenebut-2-en-4-olide => 2-Maleylacetate. trans-4-Carboxymethylenebut-2-en-4-olide + H2O <=> 2-Maleylacetate (R06838, EC 3.1.1.45). Catalysed by carboxymethylenebutenolidase: MTY59_30010.
  2,4-Dichlorophenoxyacetate => 2,4-Dichlorophenol. 2,4-Dichlorophenoxyacetate + 2-Oxoglutarate + Oxygen <=> 2,4-Dichlorophenol + Glyoxylate + Succinate + CO2 (R05419, EC 1.14.11.-). Catalysed by 2,4-dichlorophenoxyacetate dioxygenase: tfdA (MTY59_21190).
  4-Chlorophenoxyacetate => 4-Chlorophenol. 4-Chlorophenoxyacetate + 2-Oxoglutarate + Oxygen <=> 4-Chlorophenol + Glyoxylate + Succinate + CO2 (R05493, EC 1.14.11.-). Catalysed by 2,4-dichlorophenoxyacetate dioxygenase: tfdA.
  cis-4-Carboxymethylenebut-2-en-4-olide => 2-Maleylacetate. cis-4-Carboxymethylenebut-2-en-4-olide + H2O <=> 2-Maleylacetate (R03893, EC 3.1.1.45). Catalysed by carboxymethylenebutenolidase: MTY59_30010.
  Protoanemonin => cis-Acetylacrylate. Protoanemonin + H2O <=> cis-Acetylacrylate (R05510, EC 3.1.1.45). Catalysed by carboxymethylenebutenolidase: MTY59_30010.
  beta-1,2,3,4,5,6-Hexachlorocyclohexane => beta-2,3,4,5,6-Pentachlorocyclohexanol. beta-1,2,3,4,5,6-Hexachlorocyclohexane + H2O <=> beta-2,3,4,5,6-Pentachlorocyclohexanol + Hydrochloric acid (R07669, EC 3.8.1.5). Catalysed by haloalkane dehalogenase: MTY59_21970, dhmA1, dhmA2.
  beta-2,3,4,5,6-Pentachlorocyclohexanol => beta-2,3,5,6-Tetrachloro-1,4-cyclohexanediol. beta-2,3,4,5,6-Pentachlorocyclohexanol + H2O <=> beta-2,3,5,6-Tetrachloro-1,4-cyclohexanediol + Hydrochloric acid (R07670, EC 3.8.1.5). Catalysed by haloalkane dehalogenase: MTY59_21970, dhmA1, dhmA2.
  2,3,5-Trichlorodienelactone => 2,3,5-Trichloromaleylacetate. 2,3,5-Trichlorodienelactone + H2O <=> 2,3,5-Trichloromaleylacetate (R09136, EC 3.1.1.45). Catalysed by carboxymethylenebutenolidase: MTY59_30010.

The pathway described above: Chlorocyclohexane and chlorobenzene degradation - Mycobacterium senriense
KEGG pathway mser00361
Class: Metabolism > Xenobiotics biodegradation and metabolism
